# Lipid metabolism > fatty acid biosynthesis > citrate shuttle > ATP-dependent citrate lyase heterodimer > beta chain

Organism: Anthoceros agrestis
Source: MapMan bin assignment (PLAZA 5.0)

Genes assigned to this bin (1):
- AagrBONN_evm.TU.Sc2ySwM_362.346

Identifier: 5.1.1.2.2
Parent bin: Lipid metabolism > fatty acid biosynthesis > citrate shuttle > ATP-dependent citrate lyase heterodimer
